Organism: Daucus carota
Source: MapMan bin assignment (PLAZA 5.0)

Genes assigned to this bin (2):
- DCAR_012131
- DCAR_028771

MapMan bin: Nucleotide metabolism > pyrimidines > salvage pathway > uracil phosphoribosyltransferase (UPP)
Identifier: 6.2.2.2
Parent bin: Nucleotide metabolism > pyrimidines > salvage pathway
